A KEGG organism pathway
Organism: Rhodococcus sacchari (Prokaryotes > Bacteria > Actinomycetota > Rhodococcus)
The steps and any description are KEGG's general ones. This genome's genes are matched to them by orthology.
Only part of this genome's gene assignments is listed here.

Reaction sequence 1 (genes listed for only part of it)
1. L-Aspartate => 4-Phospho-L-aspartate. Reaction R00480.
2. 4-Phospho-L-aspartate => L-Aspartate 4-semialdehyde. Reaction R02291.
3. L-Aspartate 4-semialdehyde => (2S,4S)-4-Hydroxy-2,3,4,5-tetrahydrodipicolinate. L-Aspartate 4-semialdehyde + Pyruvate <=> (2S,4S)-4-Hydroxy-2,3,4,5-tetrahydrodipicolinate + H2O (R10147, EC 4.3.3.7). Catalysed by 4-hydroxy-tetrahydrodipicolinate synthase: dapA (OED52_08750).
4. (2S,4S)-4-Hydroxy-2,3,4,5-tetrahydrodipicolinate => 2,3,4,5-Tetrahydrodipicolinate. 2,3,4,5-Tetrahydrodipicolinate + NAD+ + H2O <=> (2S,4S)-4-Hydroxy-2,3,4,5-tetrahydrodipicolinate + NADH + H+ (R04198, EC 1.17.1.8). Catalysed by 4-hydroxy-tetrahydrodipicolinate reductase: dapB (OED52_08720). Alternatively: 2,3,4,5-Tetrahydrodipicolinate + NADP+ + H2O <=> (2S,4S)-4-Hydroxy-2,3,4,5-tetrahydrodipicolinate + NADPH + H+ (R04199, EC 1.17.1.8). Catalysed by 4-hydroxy-tetrahydrodipicolinate reductase: dapB.
5. 2,3,4,5-Tetrahydrodipicolinate => N-Succinyl-2-L-amino-6-oxoheptanedioate. Succinyl-CoA + 2,3,4,5-Tetrahydrodipicolinate + H2O <=> CoA + N-Succinyl-2-L-amino-6-oxoheptanedioate (R04365, EC 2.3.1.117). Catalysed by 2,3,4,5-tetrahydropyridine-2,6-dicarboxylate N-succinyltransferase: dapD (OED52_05760).
6. N-Succinyl-2-L-amino-6-oxoheptanedioate <=> N-Succinyl-LL-2,6-diaminoheptanedioate. Reaction R04475.
7. N-Succinyl-LL-2,6-diaminoheptanedioate => LL-2,6-Diaminoheptanedioate. N-Succinyl-LL-2,6-diaminoheptanedioate + H2O <=> Succinate + LL-2,6-Diaminoheptanedioate (R02734, EC 3.5.1.18). Catalysed by succinyl-diaminopimelate desuccinylase: dapE (OED52_05765).
8. LL-2,6-Diaminoheptanedioate <=> meso-2,6-Diaminoheptanedioate (R02735, EC 5.1.1.7). Catalysed by diaminopimelate epimerase: dapF (OED52_08900).
9. meso-2,6-Diaminoheptanedioate => L-Lysine. meso-2,6-Diaminoheptanedioate <=> L-Lysine + CO2 (R00451, EC 4.1.1.20). Catalysed by diaminopimelate decarboxylase: lysA (OED52_07315).

The pathway described above: Lysine biosynthesis - Rhodococcus sacchari
KEGG pathway rsf00300
Class: Metabolism > Amino acid metabolism

Modules complete in this genome
  Lysine biosynthesis, succinyl-DAP pathway, aspartate => lysine (M00016)
